Menaquinone biosynthesis in Allobosea lupini

Class: Quinol/quinone metabolism. Proteins placed by automatic annotation (unreviewed entries).

Sub-pathway: menaquinol from 1,4-dihydroxy-2-naphthoate
Step 2 of 2: demethylmenaquinone methyltransferase (EC 2.1.1.163); 2-methoxy-6-polyprenyl-1,4-benzoquinol methylase (EC 2.1.1.201). Genes: ubiE (SAMN04515666_104419, A0A1H7RJB8)
  a 2-demethylmenaquinol + S-adenosyl-L-methionine = a menaquinol + S-adenosyl-L-homocysteine + H(+) [RHEA:42640]
  a 2-methoxy-6-(all-trans-polyprenyl)benzene-1,4-diol + S-adenosyl-L-methionine = a 5-methoxy-2-methyl-3-(all-trans-polyprenyl)benzene-1,4-diol + S-adenosyl-L-homocysteine + H(+) [RHEA:28286]
